Aminobenzoate degradation - Pseudomonas tructae
KEGG pathway ptk00627
Organism: Pseudomonas tructae (Prokaryotes > Bacteria > other Gammaproteobacteria > Pseudomonas)
Projected from a reference pathway through KEGG orthologs, so not all of it need apply to this organism.
Class: Metabolism > Xenobiotics biodegradation and metabolism

Reactions
Phenol => 4-Hydroxybenzoate. 4-Hydroxybenzoate <=> Phenol + CO2 (R01238, EC 4.1.1.61). Catalysed by flavin prenyltransferase: EXN22_24360.
Crotonoyl-CoA => (S)-3-Hydroxybutanoyl-CoA. (S)-3-Hydroxybutanoyl-CoA <=> Crotonoyl-CoA + H2O (R03026, EC 4.2.1.17). Catalysed by enoyl-CoA hydratase: EXN22_10465.
Benzonitrile => Benzoate. Benzonitrile + 2 H2O <=> Benzoate + Ammonia (R05591, EC 3.5.5.1). Catalysed by nitrilase: EXN22_10700.
Benzamide => Benzoate. Benzamide + H2O <=> Benzoate + Ammonia (R05590, EC 3.5.1.4). Catalysed by amidase: EXN22_11865, EXN22_21215.
3-Hydroxyaminophenol <=> Aminohydroquinone (R06988, EC 5.4.4.3). Catalysed by 3-(hydroxyamino)phenol mutase: glnA (EXN22_08115).
3-Hydroxyaminophenol <=> 4-Aminocatechol (R09284, EC 5.4.4.3). Catalysed by 3-(hydroxyamino)phenol mutase: glnA.
